L-arginine biosynthesis in Halorubrum lacusprofundi ATCC 49239

Class: Amino-acid biosynthesis. Proteins placed by automatic annotation (unreviewed entries).

Sub-pathway: carbamoyl phosphate from bicarbonate
Step 1 of 1: carbamoyl-phosphate synthase (glutamine-hydrolyzing) (EC 6.3.5.5). Genes: carA (Hlac_2325, B9LSF4)
  hydrogencarbonate + L-glutamine + 2 ATP + H2O = carbamoyl phosphate + L-glutamate + 2 ADP + phosphate + 2 H(+) [RHEA:18633]
  L-glutamine + H2O = L-glutamate + NH4(+) [RHEA:15889]
Step 1 of 1: carbamoyl-phosphate synthase (glutamine-hydrolyzing) (EC 6.3.5.5); carbamoyl-phosphate synthase (ammonia) (EC 6.3.4.16). Genes: carB (Hlac_1720, B9LPL5)
  hydrogencarbonate + L-glutamine + 2 ATP + H2O = carbamoyl phosphate + L-glutamate + 2 ADP + phosphate + 2 H(+) [RHEA:18633]
  hydrogencarbonate + NH4(+) + 2 ATP = carbamoyl phosphate + 2 ADP + phosphate + 2 H(+) [RHEA:18029]

Sub-pathway: L-arginine from L-ornithine and carbamoyl phosphate
Step 2 of 3: argininosuccinate synthase (EC 6.3.4.5). Genes: argG (Hlac_2619, B9LTZ6)
  L-citrulline + L-aspartate + ATP = 2-(N(omega)-L-arginino)succinate + AMP + diphosphate + H(+) [RHEA:10932]
Step 3 of 3: argininosuccinate lyase (EC 4.3.2.1). Genes: argH (Hlac_2618, B9LTZ5)
  2-(N(omega)-L-arginino)succinate = fumarate + L-arginine [RHEA:24020]

Not placed at a step:
Member: [amino group carrier protein]-lysine hydrolase (EC 3.5.1.130); [amino group carrier protein]-ornithine hydrolase (EC 3.5.1.132). Genes: lysK (Hlac_2612, B9LTY9)
  [amino-group carrier protein]-C-terminal-gamma-(L-lysyl)-L-glutamate + H2O = [amino-group carrier protein]-C-terminal-L-glutamate + L-lysine [RHEA:48684]
  [amino-group carrier protein]-C-terminal-gamma-(L-ornithyl)-L-glutamate + H2O = [amino-group carrier protein]-C-terminal-L-glutamate + L-ornithine [RHEA:52676]
Member: [amino-group carrier protein]-L-glutamate 6-kinase (EC 2.7.2.19); [amino-group carrier protein]-L-2-aminoadipate 6-kinase (EC 2.7.2.17). Genes: lysZ (Hlac_2614, B9LTZ1)
  [amino-group carrier protein]-C-terminal-gamma-(L-glutamyl)-L-glutamate + ATP = [amino-group carrier protein]-C-terminal-gamma-(5-phospho-L-glutamyl)-L-glutamate + ADP [RHEA:52632]
  [amino-group carrier protein]-C-terminal-N-(1,4-dicarboxybutan-1-yl)-L-glutamine + ATP = [amino-group carrier protein]-C-terminal-N-(1-carboxy-5-phosphooxy-5-oxopentan-1-yl)-L-glutamine + ADP [RHEA:41944]
Member: [amino-group carrier protein]-5-phospho-L-glutamate reductase (EC 1.2.1.106); [amino-group carrier protein]-6-phospho-L-2-aminoadipate reductase (EC 1.2.1.103). Genes: lysY (Hlac_2615, B9LTZ2)
  [amino-group carrier protein]-C-terminal-gamma-(L-glutamyl-5-semialdehyde)-L-glutamate + phosphate + NADP(+) = [amino-group carrier protein]-C-terminal-gamma-(5-phospho-L-glutamyl)-L-glutamate + NADPH + H(+) [RHEA:52668]
  [amino-group carrier protein]-C-terminal-N-(1-carboxy-5-oxopentan-1-yl)-L-glutamine + phosphate + NADP(+) = [amino-group carrier protein]-C-terminal-N-(1-carboxy-5-phosphooxy-5-oxopentan-1-yl)-L-glutamine + NADPH + H(+) [RHEA:41948]
Member: [amino-group carrier protein]-gamma-(L-ornithyl)-L-glutamate aminotransferase (EC 2.6.1.124); [amino group carrier protein]-gamma-(L-lysyl)-L-glutamate aminotransferase (EC 2.6.1.118). Genes: lysJ (Hlac_2613, B9LTZ0)
  [amino-group carrier protein]-C-terminal-gamma-(L-ornithyl)-L-glutamate + 2-oxoglutarate = [amino-group carrier protein]-C-terminal-gamma-(L-glutamyl-5-semialdehyde)-L-glutamate + L-glutamate [RHEA:52672]
  [amino-group carrier protein]-C-terminal-gamma-(L-lysyl)-L-glutamate + 2-oxoglutarate = [amino-group carrier protein]-C-terminal-N-(1-carboxy-5-oxopentan-1-yl)-L-glutamine + L-glutamate [RHEA:41952]
